Organism: Prolixibacter bellariivorans. Proteins placed by automatic annotation (unreviewed entries).

Member: purine-nucleoside phosphorylase (EC 2.4.2.1). Genes: PbJCM13498_17430 (A0A5M4AYA3)
  a purine D-ribonucleoside + phosphate = a purine nucleobase + alpha-D-ribose 1-phosphate [RHEA:19805]
Other members. Genes: PbJCM13498_13540 (A0A5M4AXY3)

Pathway: purine nucleoside salvage (purine metabolism) in Prolixibacter bellariivorans.
